Organism: Agaricicola taiwanensis. Proteins placed by automatic annotation (unreviewed entries).

Member: apolipoprotein N-acyltransferase (EC 2.3.1.269). Genes: lnt (GCM10007276_02990, A0A8J2YFJ6)
  N-terminal S-1,2-diacyl-sn-glyceryl-L-cysteinyl-[lipoprotein] + a glycerophospholipid = N-acyl-S-1,2-diacyl-sn-glyceryl-L-cysteinyl-[lipoprotein] + a 2-acyl-sn-glycero-3-phospholipid + H(+) [RHEA:48228]

Pathway: lipoprotein biosynthesis (N-acyl transfer) (protein modification) in Agaricicola taiwanensis.
